Organism: Gossypium hirsutum
Source: MapMan bin assignment (PLAZA 5.0)

Genes assigned to this bin (2):
- Gohir.A06G125702
- Gohir.D06G130400

MapMan bin: RNA processing > pre-mRNA splicing > U2-type-intron-specific major spliceosome > U2 small nuclear ribonucleoprotein particle (snRNP) > splicing factor 3B complex > component SF3B2
Identifier: 16.2.1.2.4.2
Parent bin: RNA processing > pre-mRNA splicing > U2-type-intron-specific major spliceosome > U2 small nuclear ribonucleoprotein particle (snRNP) > splicing factor 3B complex
